IMP biosynthesis via de novo pathway in Bipolaris sorokiniana ND90Pr

Class: Purine metabolism. Proteins placed by automatic annotation (unreviewed entries).

Sub-pathway: IMP from 5-formamido-1-(5-phospho-D-ribosyl)imidazole-4-carboxamide
Step 1 of 1: IMP cyclohydrolase (EC 3.5.4.10); phosphoribosylaminoimidazolecarboxamide formyltransferase (EC 2.1.2.3). Genes: COCSADRAFT_153097 (M2QWB0)
  IMP + H2O = 5-formamido-1-(5-phospho-D-ribosyl)imidazole-4-carboxamide [RHEA:18445]
  (6R)-10-formyltetrahydrofolate + 5-amino-1-(5-phospho-beta-D-ribosyl)imidazole-4-carboxamide = 5-formamido-1-(5-phospho-D-ribosyl)imidazole-4-carboxamide + (6S)-5,6,7,8-tetrahydrofolate [RHEA:22192]

Sub-pathway: N(1)-(5-phospho-D-ribosyl)glycinamide from 5-phospho-alpha-D-ribose 1-diphosphate
Step 1 of 2: amidophosphoribosyltransferase (EC 2.4.2.14). Genes: COCSADRAFT_207761 (M2SPS9)
  5-phospho-beta-D-ribosylamine + L-glutamate + diphosphate = 5-phospho-alpha-D-ribose 1-diphosphate + L-glutamine + H2O [RHEA:14905]

Sub-pathway: N(2)-formyl-N(1)-(5-phospho-D-ribosyl)glycinamide from N(1)-(5-phospho-D-ribosyl)glycinamide (10-formyl THF route)
Step 1 of 1: phosphoribosylglycinamide formyltransferase 1 (EC 2.1.2.2). Genes: COCSADRAFT_37591 (M2RAC9)
  N(1)-(5-phospho-beta-D-ribosyl)glycinamide + (6R)-10-formyltetrahydrofolate = N(2)-formyl-N(1)-(5-phospho-beta-D-ribosyl)glycinamide + (6S)-5,6,7,8-tetrahydrofolate + H(+) [RHEA:15053]

Sub-pathway: 5-amino-1-(5-phospho-D-ribosyl)imidazole from N(2)-formyl-N(1)-(5-phospho-D-ribosyl)glycinamide
Step 1 of 2: phosphoribosylformylglycinamidine synthase (EC 6.3.5.3). Genes: COCSADRAFT_168415 (M2TEL6)
  N(2)-formyl-N(1)-(5-phospho-beta-D-ribosyl)glycinamide + L-glutamine + ATP + H2O = 2-formamido-N(1)-(5-O-phospho-beta-D-ribosyl)acetamidine + L-glutamate + ADP + phosphate + H(+) [RHEA:17129]
Step 2 of 2: phosphoribosylformylglycinamidine cyclo-ligase (EC 6.3.3.1). Genes: COCSADRAFT_23974 (M2SZ86)
  2-formamido-N(1)-(5-O-phospho-beta-D-ribosyl)acetamidine + ATP = 5-amino-1-(5-phospho-beta-D-ribosyl)imidazole + ADP + phosphate + H(+) [RHEA:23032]

Sub-pathway: 5-amino-1-(5-phospho-D-ribosyl)imidazole-4-carboxylate from 5-amino-1-(5-phospho-D-ribosyl)imidazole (carboxylase route)
Step 1 of 1: phosphoribosylaminoimidazole carboxylase (EC 4.1.1.21). Genes: COCSADRAFT_37238 (M2S826)
  5-amino-1-(5-phospho-D-ribosyl)imidazole-4-carboxylate + H(+) = 5-amino-1-(5-phospho-beta-D-ribosyl)imidazole + CO2 [RHEA:10792]

Not placed at a step:
Member: homoserine kinase (EC 2.7.1.39). Genes: COCSADRAFT_32410 (M2SR54)
  L-homoserine + ATP = O-phospho-L-homoserine + ADP + H(+) [RHEA:13985]
Other members. Genes: COCSADRAFT_87180 (M2T951)
